A KEGG organism pathway
Organism: Pteronotus mesoamericanus (Parnell's mustached bat) (Eukaryotes > Animals > Mammals > Chiroptera)
The steps and any description are KEGG's general ones. This genome's genes are matched to them by orthology.

[Interactions and regulation (reference wiring, genes placed by orthology)]
* TRH activates TRHR.
* TRHR activates GNA11 group (GNA11, GNA14, GNA15, GNB1, GNB2, GNB3, GNB4, GNB5, GNG2, GNG3, GNG4, GNG7, GNG8, GNG10, GNG11, GNG14, GNG12, GNG13, GNGT1, GNGT2, 129078244 [GNAQ], 129065166 [GNG5], 129066388 [GNG5], 129066389 [GNG5], 129069849 [GNG5], 129071162 [GNG5], 129074288 [GNG5], 129077188 [GNG5], 129084020 [GNG5], 129084761 [GNG5], 129085896 [GNG5], 129077794 [GNG7]).
* GNA11 group activates PLCB2 group (PLCB2, PLCB3, PLCB4, PLCB1).
* NPPA activates NPR1 and NPR3.
* NPR1 activates 3',5'-Cyclic GMP.
* 3',5'-Cyclic GMP activates PRKG1/PRKG2.
* NPR3 activates GNAI1 group (GNAI1, GNAI3, GNAI2, GNAO1, GNB1, GNB2, GNB3, GNB4, GNB5, GNG2, GNG3, GNG4, GNG7, GNG8, GNG10, GNG11, GNG14, GNG12, GNG13, GNGT1, GNGT2, 129065166 [GNG5], 129066388 [GNG5], 129066389 [GNG5], 129069849 [GNG5], 129071162 [GNG5], 129074288 [GNG5], 129077188 [GNG5], 129084020 [GNG5], 129084761 [GNG5], 129085896 [GNG5], 129077794 [GNG7]).
* GNAI1 group inhibits ADCY1 group (ADCY1, ADCY2, ADCY3, ADCY4, ADCY5, ADCY6, ADCY7, ADCY8, ADCY9).
* ADCY1 group activates 3',5'-Cyclic AMP.
* 3',5'-Cyclic AMP activates PRKACA/PRKACB.
* Urodilatin activates NPR3 and NPR1.
* GHRH activates GHRHR.
* GHRHR activates GNAS group (GNAS, GNB1, GNB2, GNB3, GNB4, GNB5, GNG2, GNG3, GNG4, GNG7, GNG8, GNG10, GNG11, GNG14, GNG12, GNG13, GNGT1, GNGT2, 129070597 [GNAS], 129065166 [GNG5], 129066388 [GNG5], 129066389 [GNG5], 129069849 [GNG5], 129071162 [GNG5], 129074288 [GNG5], 129077188 [GNG5], 129084020 [GNG5], 129084761 [GNG5], 129085896 [GNG5], 129077794 [GNG7]).
* GNAS group activates ADCY1 group.
* SST activates SSTR1 group (SSTR1, SSTR2, SSTR3, SSTR4, SSTR5).
* SSTR1 group activates GNAI1 group.
* GNRH1 activates GNRHR.
* GNRHR activates GNA11 group and GNAS group.
* CRH group (CRH, UCN, UCN3, UCN2) activates CRHR1/CRHR2.
* CRHR1/CRHR2 activates GNA11 group, GNAI1 group and GNAS group.
* NPPB activates NPR1 and NPR3.
* NPPC activates NPR2 and NPR3.
* NPR2 activates 3',5'-Cyclic GMP.
* L-Noradrenaline/L-Adrenaline activates ADRA1A/ADRA1B/ADRA1D, ADRA2A/ADRA2B/ADRA2C and ADRB1/ADRB2/ADRB3.
* ADRB1/ADRB2/ADRB3 activates GNAS group and GNAI1 group.
* ADRA2A/ADRA2B/ADRA2C activates GNAI1 group.
* ADRA1A/ADRA1B/ADRA1D activates GNA11 group.
* HCRT activates HCRTR1/HCRTR2.
* HCRTR1/HCRTR2 activates GNA11 group and GNAS group.
* PRLHR activates GNA11 group and GNAI1 group.
* AGT activates AGTR1 and AGTR2.
* AGTR2 activates GNAI1 group.
* GNAI1 group activates NOS1.
* AGTR1 activates GNA11 group.
* HAMP inhibits SLC40A1.
* Dopamine activates DRD1/DRD5, DRD2/DRD3/DRD4 and the complex of DRD1 + DRD2.
* DRD2/DRD3/DRD4 activates GNAI1 group.
* DRD1/DRD5 activates GNAS group.
* DRD1 activates GNA11 group.
* DRD1 binds DRD2.
* PMCH activates MCHR1/MCHR2.
* MCHR1/MCHR2 activates GNA11 group and GNAI1 group.
* OXT/129070516 [OXT] activates OXTR.
* OXTR activates GNA11 group.
* 129070514 [AVP] activates AVPR1A/AVPR1B and AVPR2.
* AVPR2 activates GNA11 group.
* AVPR1A/AVPR1B activates GNAS group.
* IGF1/IGF2 activates IGF1R.
* IGF1R activates IRS1/IRS2/IRS4.
* IRS1/IRS2/IRS4 activates PIK3CD group (PIK3CD, PIK3CA, PIK3CB, PIK3R3, PIK3R1, PIK3R2).
* INS activates INSR.
* INSR activates IRS1/IRS2/IRS4.
* GCG activates GCGR.
* GCGR activates GNAS group and GNA11 group.
* PENK/PDYN activates OPRD1 group (OPRD1, OPRK1, OPRM1, OPRL1).
* OPRD1 group activates GNA11 group and GNAI1 group.
* TSHB/CGA activates TSHR.
* TSHR activates GNAS group and GNA11 group.
* GH1 activates GHR.
* GHR activates JAK2.
* JAK2 activates STAT5A/129086955 [STAT5B].
* beta-Endorphin activates OPRD1 group.
* EPO activates EPOR.
* EPOR activates JAK2.
* GHRL activates GHSR.
* GHSR activates GNAS group and GNA11 group.
* CALCR/RAMP1/RAMP2 activates GNAS group.
* FSHB/CGA activates FSHR.
* FSHR activates GNAS group.
* 3',5'-Cyclic AMP activates RAPGEF3/RAPGEF4.
* CGA/129082926 [LHB] activates LHCGR.
* LHCGR activates GNAS group and GNA11 group.
* alpha-Melanotropin/beta-Melanotropin/gamma-Melanotropin activates MC1R group (MC1R, MC2R, MC3R, MC4R, MC5R).
* MC1R group activates GNAS group, GNAI1 group and GNA11 group.
* Corticotropin activates MC1R group.
* GAST activates CCKBR.
* CCKBR activates GNA11 group and GNA12 group (GNA12, GNA13, GNB1, GNB2, GNB3, GNB4, GNB5, GNG2, GNG3, GNG4, GNG7, GNG8, GNG10, GNG11, GNG14, GNG12, GNG13, GNGT1, GNGT2, 129065166 [GNG5], 129066388 [GNG5], 129066389 [GNG5], 129069849 [GNG5], 129071162 [GNG5], 129074288 [GNG5], 129077188 [GNG5], 129084020 [GNG5], 129084761 [GNG5], 129085896 [GNG5], 129077794 [GNG7]).
* GNA12 group activates RHOA/129074464 [RHOA]/129085967 [RHOA].
* GUCA2B/GUCA2A activates GUCY2C.
* GUCY2C activates 3',5'-Cyclic GMP.
* CCK activates CCKAR/CCKBR.
* CCKAR/CCKBR activates GNA11 group and GNA12 group.
* GIP activates GIPR.
* GIPR activates GNAS group.
* PRL activates PRLR.
* PRLR activates JAK2.
* JAK2 activates STAT3/STAT5A/129086955 [STAT5B].
* Triiodothyronine activates THRA/THRB.
* VIP activates VIPR1/VIPR2.
* VIPR1/VIPR2 activates GNAS group, GNAI1 group and GNA11 group.
* Glucagon-like peptide 1 activates GLP1R.
* GLP1R activates GNAS group and GNA11 group.
* 129080774 [CALC]/129080775 [CALC]/129080776 [CALC] activates CALCR.
* CALCR activates GNAS group, GNAI1 group and GNA11 group.
* Triiodothyronine activates ITGAV/ITGB3.
* ITGAV/ITGB3 activates PLCB2 group and SRC.
* Thyroxine activates ITGAV/ITGB3.
* Calcitonin gene-related peptide 1/Calcitonin gene-related peptide 2 activates CALCR.
* MLN activates MLNR.
* AMH activates AMHR2.
* AMHR2 activates SMAD1/SMAD5/SMAD9.
* AMHR2 binds ACVR1/BMPR1A/BMPR1B.
* SMAD1/SMAD5/SMAD9 activates SMAD4.
* Estradiol-17beta activates ESR1/ESR2 and GPER1.
* GPER1 activates GNAS group.
* ESR1/ESR2 activates SRC.
* SRC activates PIK3CD group.
* PTH activates PTH1R.
* PTH1R activates GNA11 group and GNAS group.
* PTHLH activates PTH1R.
* ADIPOQ activates ADIPOR1/ADIPOR2.
* ADIPOR1/ADIPOR2 activates APPL1.
* APPL1 activates 129073753 [STK11]/129073757 [STK11].
* LEP activates LEPR.
* LEPR activates JAK2.
* THPO activates MPL.
* MPL activates JAK2.

[Genes]
* PIK3CD (129075675): phosphatidylinositol 4,5-bisphosphate 3-kinase catalytic subunit delta isoform isoform X1 [K00922; EC 2.7.1.153]
* PIK3CA (129076577): phosphatidylinositol 4,5-bisphosphate 3-kinase catalytic subunit alpha isoform [K00922; EC 2.7.1.153]
* PIK3CB (129088291): phosphatidylinositol 4,5-bisphosphate 3-kinase catalytic subunit beta isoform [K00922; EC 2.7.1.153]
* DIO1 (129070436): type I thyroxine 5'-deiodinase [K01562; EC 1.21.99.4]
* PIK3R3 (129069407): phosphatidylinositol 3-kinase regulatory subunit gamma isoform X1 [K02649]
* PIK3R1 (129074590): phosphatidylinositol 3-kinase regulatory subunit alpha isoform X1 [K02649]
* PIK3R2 (129074969): phosphatidylinositol 3-kinase regulatory subunit beta [K02649]
* ADRA1A (129074904): alpha-1A adrenergic receptor [K04135]
* ADRA1B (129066506): alpha-1B adrenergic receptor [K04136]
* ADRA1D (129070525): alpha-1D adrenergic receptor [K04137]
* ADRA2A (129077315): alpha-2A adrenergic receptor [K04138]
* ADRA2B (129072108): alpha-2B adrenergic receptor [K04139]
* ADRA2C (129077667): alpha-2C adrenergic receptor [K04140]
* ADRB1 (129077320): beta-1 adrenergic receptor [K04141]
* ADRB2 (129066563): beta-2 adrenergic receptor isoform X1 [K04142]
* ADRB3 (129064682): beta-3 adrenergic receptor [K04143]
* DRD1 (129068177): D(1A) dopamine receptor [K04144]
* DRD2 (129086038): D(2) dopamine receptor [K04145]
* DRD3 (129073658): D(3) dopamine receptor isoform X1 [K04146]
* DRD4 (129073109): D(4) dopamine receptor [K04147]
* AGTR1 (129079912): type-1 angiotensin II receptor [K04166]
* AGTR2 (129083536): type-2 angiotensin II receptor [K04167]
* CCKAR (129077699): cholecystokinin receptor type A [K04194]
* CCKBR (129076536): gastrin/cholecystokinin type B receptor isoform X1 [K04195]
* MC1R (129068171): LOW QUALITY PROTEIN: melanocyte-stimulating hormone receptor [K04199]
* MC2R (129081756): adrenocorticotropic hormone receptor [K04200]
* MC3R (129070414): melanocortin receptor 3 [K04201]
* MC4R (129078903): melanocortin receptor 4 [K04202]
* MC5R (129081757): melanocortin receptor 5 [K04203]
* OPRD1 (129069020): delta-type opioid receptor [K04213]
* OPRK1 (129088516): kappa-type opioid receptor [K04214]
* OPRM1 (129067862): mu-type opioid receptor isoform X1 [K04215]
* OPRL1 (129073819): nociceptin receptor [K04216]
* SSTR1 (129076487): somatostatin receptor type 1 [K04217]
* SSTR2 (129070125): somatostatin receptor type 2 [K04218]
* SSTR3 (129071251): somatostatin receptor type 3 [K04219]
* SSTR4 (129070106): LOW QUALITY PROTEIN: somatostatin receptor type 4 [K04220]
* SSTR5 (129083351): somatostatin receptor type 5 [K04221]
* AVPR1A (129075841): vasopressin V1a receptor [K04226]
* AVPR1B (129062211): vasopressin V1b receptor [K04227]
* AVPR2 (129074361): vasopressin V2 receptor [K04228]
* OXTR (129087872): oxytocin receptor [K04229]
* HCRTR1 (129069024): orexin\/Hypocretin receptor type 1 [K04238]
* HCRTR2 (129067097): orexin receptor type 2 [K04239]
* GPER1 (129061079): G-protein coupled estrogen receptor 1 [K04246]
* FSHR (129072024): follicle-stimulating hormone receptor [K04247]
* LHCGR (129072025): LOW QUALITY PROTEIN: lutropin-choriogonadotropic hormone receptor [K04248]
* TSHR (129065722): thyrotropin receptor [K04249]
* GNRHR (129065490): gonadotropin-releasing hormone receptor [K04280]
* TRHR (129084060): thyrotropin-releasing hormone receptor [K04282]
* GHSR (129073376): growth hormone secretagogue receptor type 1 [K04284]
* PRLHR (129077332): prolactin-releasing peptide receptor [K04314]
* MCHR1 (129077937): melanin-concentrating hormone receptor 1 [K04320]
* PRKACA (129061554): cAMP-dependent protein kinase catalytic subunit alpha [K04345; EC 2.7.11.11]
* PRKACB (129065641): cAMP-dependent protein kinase catalytic subunit beta isoform X1 [K04345; EC 2.7.11.11]
* GNA12 (129069895): guanine nucleotide-binding protein subunit alpha-12 [K04346]
* GNG14 (129062534): putative guanine nucleotide-binding protein G(I)/G(S)/G(O) subunit gamma-14 [K04347]
* GNG12 (129071314): guanine nucleotide-binding protein G(I)/G(S)/G(O) subunit gamma-12 [K04347]
* RAPGEF4 (129061838): Rap guanine nucleotide exchange factor 4 [K04351]
* JAK2 (129078300): tyrosine-protein kinase JAK2 [K04447; EC 2.7.10.2]
* SMAD4 (129078725): mothers against decapentaplegic homolog 4 [K04501]
* 129074464: transforming protein RhoA-like isoform X1 [K04513]
* 129085967: LOW QUALITY PROTEIN: transforming protein RhoA-like [K04513]
* RHOA (129087688): transforming protein RhoA [K04513]
* INS (129068502): insulin [K04526]
* INSR (129064990): insulin receptor isoform X1 [K04527; EC 2.7.10.1]
* GNAO1 (129068222): guanine nucleotide-binding protein G(o) subunit alpha isoform X1 [K04534]
* GNB1 (129079133): guanine nucleotide-binding protein G(I)/G(S)/G(T) subunit beta-1 [K04536]
* GNB2 (129083812): guanine nucleotide-binding protein G(I)/G(S)/G(T) subunit beta-2 [K04537]
* GNB4 (129076697): guanine nucleotide-binding protein subunit beta-4 [K04538]
* GNB5 (129063670): guanine nucleotide-binding protein subunit beta-5 [K04539]
* GNG3 (129068639): guanine nucleotide-binding protein G(I)/G(S)/G(O) subunit gamma-3 [K04540]
* GNG4 (129072091): guanine nucleotide-binding protein G(I)/G(S)/G(O) subunit gamma-4 [K04541]
* 129065166: guanine nucleotide-binding protein G(I)/G(S)/G(O) subunit gamma-5-like [K04542]
* 129066388: guanine nucleotide-binding protein G(I)/G(S)/G(O) subunit gamma-5-like [K04542]
* 129066389: guanine nucleotide-binding protein G(I)/G(S)/G(O) subunit gamma-5-like [K04542]
* 129069849: guanine nucleotide-binding protein G(I)/G(S)/G(O) subunit gamma-5 [K04542]
* 129071162: guanine nucleotide-binding protein G(I)/G(S)/G(O) subunit gamma-5 [K04542]
* 129074288: guanine nucleotide-binding protein G(I)/G(S)/G(O) subunit gamma-5-like [K04542]
* 129077188: guanine nucleotide-binding protein G(I)/G(S)/G(O) subunit gamma-5-like [K04542]
* 129084020: guanine nucleotide-binding protein G(I)/G(S)/G(O) subunit gamma-5 [K04542]
* 129084761: guanine nucleotide-binding protein G(I)/G(S)/G(O) subunit gamma-5 [K04542]
* 129085896: guanine nucleotide-binding protein G(I)/G(S)/G(O) subunit gamma-5-like [K04542]
* 129077794: LOW QUALITY PROTEIN: guanine nucleotide-binding protein G(I)/G(S)/G(O) subunit gamma-7-like [K04543]
* GNG7 (129081344): guanine nucleotide-binding protein G(I)/G(S)/G(O) subunit gamma-7 [K04543]
* GNG8 (129082769): guanine nucleotide-binding protein G(I)/G(S)/G(O) subunit gamma-8 [K04544]
* GNG10 (129079351): guanine nucleotide-binding protein G(I)/G(S)/G(O) subunit gamma-10 [K04545]
* GNG11 (129063518): guanine nucleotide-binding protein G(I)/G(S)/G(O) subunit gamma-11 [K04546]
* GNG13 (129083348): guanine nucleotide-binding protein G(I)/G(S)/G(O) subunit gamma-13 [K04547]
* GNGT1 (129062953): guanine nucleotide-binding protein G(T) subunit gamma-T1 [K04548]
* GNGT2 (129080121): guanine nucleotide-binding protein G(I)/G(S)/G(O) subunit gamma-T2 [K04549]
* CALCR (129063509): calcitonin receptor [K04576]
* CRHR1 (129071522): corticotropin-releasing factor receptor 1 [K04578]
* CRHR2 (129068890): corticotropin-releasing factor receptor 2 isoform X1 [K04579]
* GIPR (129082753): gastric inhibitory polypeptide receptor [K04580]
* GLP1R (129067020): glucagon-like peptide 1 receptor [K04581]
* GCGR (129086688): glucagon receptor isoform X1 [K04583]
* GHRHR (129068834): growth hormone-releasing hormone receptor [K04584]
* PTH1R (129087780): parathyroid hormone/parathyroid hormone-related peptide receptor [K04585]
* VIPR1 (129087717): vasoactive intestinal polypeptide receptor 1 isoform X1 [K04589]
* VIPR2 (129071495): vasoactive intestinal polypeptide receptor 2 [K04590]
* GNAI1 (129063302): guanine nucleotide-binding protein G(i) subunit alpha-1 [K04630]
* GNAI3 (129063882): guanine nucleotide-binding protein G(i) subunit alpha-3 [K04630]
* GNAI2 (129087786): guanine nucleotide-binding protein G(i) subunit alpha-2 [K04630]
* GNAS (129070595): guanine nucleotide-binding protein G(s) subunit alpha isoforms XLas isoform X1 [K04632]
* 129070597: neuroendocrine secretory protein 55-like [K04632]
* 129078244: guanine nucleotide-binding protein G(q) subunit alpha [K04634]
* GNA11 (129074308): guanine nucleotide-binding protein subunit alpha-11 [K04635]
* GNA14 (129078245): guanine nucleotide-binding protein subunit alpha-14 [K04636]
* GNA15 (129074287): guanine nucleotide-binding protein subunit alpha-15 [K04637]
* GNA13 (129070232): guanine nucleotide-binding protein subunit alpha-13 [K04639]
* AMH (129081162): muellerian-inhibiting factor [K04665]
* AMHR2 (129084552): anti-Muellerian hormone type-2 receptor isoform X1 [K04672; EC 2.7.11.30]
* BMPR1A (129076294): bone morphogenetic protein receptor type-1A [K04673; EC 2.7.11.30]
* ACVR1 (129061732): activin receptor type-1 isoform X1 [K04675; EC 2.7.11.30]
* SMAD1 (129061982): mothers against decapentaplegic homolog 1 [K04676]
* STAT3 (129086937): signal transducer and activator of transcription 3 isoform X1 [K04692]
* MCHR2 (129067154): melanin-concentrating hormone receptor 2 [K05054]
* LEPR (129071159): leptin receptor isoform X1 [K05062]
* EPOR (129061374): erythropoietin receptor [K05079]
* GHR (129079016): growth hormone receptor isoform X1 [K05080]
* PRLR (129078986): prolactin receptor [K05081]
* MPL (129069102): thrombopoietin receptor [K05082]
* IGF1R (129061268): insulin-like growth factor 1 receptor isoform X1 [K05087; EC 2.7.10.1]
* CCK (129087611): cholecystokinin [K05226]
* POMC (129065100): pro-opiomelanocortin [K05228]
* PMCH (129071269): pro-melanin-concentrating hormone [K05229]
* SST (129079976): somatostatin [K05237]
* 129070514: neurophysin 2-like [K05242]
* OXT (129070515): oxytocin-neurophysin 1 [K05243]
* 129070516: oxytocin-neurophysin 1 [K05243]
* HCRT (129086933): hypocretin (orexin) neuropeptide [K05246]
* FSHB (129080736): follitropin subunit beta [K05250]
* TSHB (129063692): thyrotropin subunit beta [K05251]
* GNRH1 (129074902): progonadoliberin-1 [K05252]
* TRH (129088054): thyrotropin-releasing hormone [K05253]
* GHRL (129087942): ghrelin [K05254]
* CRH (129084013): corticotropin-releasing hormone [K05256]
* UCN3 (129084589): urocortin 2/3 [K05257]
* UCN2 (129087681): urocortin 2/3 [K05257]
* GIP (129080123): gastric inhibitory polypeptide [K05258]
* GCG (129061679): pro-glucagon [K05259]
* GHRH (129070461): growth hormone-releasing hormone [K05260]
* PTH (129080781): parathyroid hormone [K05261]
* VIP (129067253): vasoactive intestinal peptide [K05264]
* MLN (129067930): motilin [K05265]
* MLNR (129081071): motilin receptor [K05266]
* LEP (129062865): leptin [K05424]
* EPO (129083454): erythropoietin [K05437]
* GH1 (129070175): somatotropin [K05438]
* PRL (129085648): prolactin isoform X1 [K05439]
* IGF1 (129071377): insulin-like growth factor I isoform X1 [K05459]
* THRA (129087049): thyroid hormone receptor alpha [K05547]
* SRC (129070719): proto-oncogene tyrosine-protein kinase Src isoform X1 [K05704; EC 2.7.10.2]
* DRD5 (129077684): D(1B) dopamine receptor [K05840]
* PLCB2 (129064066): 1-phosphatidylinositol 4,5-bisphosphate phosphodiesterase beta-2 [K05858; EC 3.1.4.11]
* PLCB3 (129068613): 1-phosphatidylinositol 4,5-bisphosphate phosphodiesterase beta-3 [K05858; EC 3.1.4.11]
* PLCB4 (129070855): 1-phosphatidylinositol 4,5-bisphosphate phosphodiesterase beta-4 isoform X1 [K05858; EC 3.1.4.11]
* PLCB1 (129070857): 1-phosphatidylinositol 4,5-bisphosphate phosphodiesterase beta-1 isoform X1 [K05858; EC 3.1.4.11]
* ITGAV (129061828): integrin alpha-V isoform X1 [K06487]
* ITGB3 (129071582): integrin beta-3 isoform X1 [K06493]
* THPO (129077169): thrombopoietin isoform X1 [K06854]
* IRS2 (129071212): insulin receptor substrate 2 isoform X1 [K07187]
* ADIPOQ (129079867): adiponectin [K07296]
* ADIPOR1 (129072922): adiponectin receptor protein 1 isoform X1 [K07297]
* ADIPOR2 (129073523): adiponectin receptor protein 2 [K07297]
* 129073753: serine/threonine-protein kinase 11 [K07298; EC 2.7.11.1]
* 129073757: serine/threonine-protein kinase 11 [K07298; EC 2.7.11.1]
* PRKG1 (129069979): cGMP-dependent protein kinase 1 isoform X1 [K07376; EC 2.7.11.12]
* GNB3 (129071446): guanine nucleotide-binding protein G(I)/G(S)/G(T) subunit beta-3 isoform X1 [K07825]
* GNG2 (129066038): guanine nucleotide-binding protein G(I)/G(S)/G(O) subunit gamma-2 [K07826]
* RAPGEF3 (129084894): Rap guanine nucleotide exchange factor 3 [K08014]
* ADCY1 (129068928): adenylate cyclase type 1 [K08041; EC 4.6.1.1]
* ADCY2 (129074539): adenylate cyclase type 2 isoform X1 [K08042; EC 4.6.1.1]
* ADCY3 (129067273): adenylate cyclase type 3 [K08043; EC 4.6.1.1]
* ADCY4 (129074168): adenylate cyclase type 4 [K08044; EC 4.6.1.1]
* ADCY5 (129071827): adenylate cyclase type 5 [K08045; EC 4.6.1.1]
* ADCY6 (129084881): adenylate cyclase type 6 [K08046; EC 4.6.1.1]
* ADCY7 (129068161): adenylate cyclase type 7 [K08047; EC 4.6.1.1]
* ADCY8 (129084082): adenylate cyclase type 8 [K08048; EC 4.6.1.1]
* ADCY9 (129083643): adenylate cyclase type 9 [K08049; EC 4.6.1.1]
* SLC16A10 (129067704): monocarboxylate transporter 10 [K08187]
* SLC16A2 (129075496): monocarboxylate transporter 8 isoform X1 [K08231]
* THRB (129088212): thyroid hormone receptor beta [K08362]
* RAMP1 (129068785): receptor activity-modifying protein 1 [K08447]
* RAMP2 (129086927): receptor activity-modifying protein 2 isoform X1 [K08448]
* 129082926: lutropin subunit beta [K08521]
* CGA (129067135): glycoprotein hormones alpha chain [K08522]
* ESR1 (129067858): estrogen receptor isoform X1 [K08550]
* ESR2 (129065756): estrogen receptor beta [K08551]
* APPL1 (129088092): DCC-interacting protein 13-alpha isoform X1 [K08733]
* SLCO1C1 (129084709): solute carrier organic anion transporter family member 1C1 isoform X1 [K08747]
* AGT (129073055): angiotensinogen [K09821]
* STAT5A (129087067): signal transducer and activator of transcription 5A [K11223]
* 129086955: signal transducer and activator of transcription 5B [K11224]
* GUCY2C (129084723): guanylyl cyclase C [K12320; EC 4.6.1.2]
* NPR1 (129062087): atrial natriuretic peptide receptor 1 [K12323; EC 4.6.1.2]
* NPR2 (129079425): atrial natriuretic peptide receptor 2 isoform X1 [K12324; EC 4.6.1.2]
* NPR3 (129078977): atrial natriuretic peptide clearance receptor [K12325]
* 129080774: calcitonin gene-related peptide 2 [K12332]
* 129080775: calcitonin gene-related peptide 2-like [K12332]
* 129080776: calcitonin gene-related peptide 2-like [K12332]
* NPPA (129075595): natriuretic peptides A [K12334]
* NPPB (129075618): natriuretic peptides B [K12335]
* NPPC (129068410): natriuretic peptide C [K12336]
* NOS1 (129087355): nitric oxide synthase, brain [K13240; EC 1.14.13.39]
* BMPR1B (129085345): bone morphogenetic protein receptor type-1B isoform X1 [K13578; EC 2.7.11.30]
* GAST (129086963): gastrin [K13768]
* IGF2 (129068503): insulin-like growth factor II isoform X1 [K13769]
* SLC40A1 (129061878): solute carrier family 40 member 1 [K14685]
* HEPH (129071058): hephaestin [K14735; EC 1.16.3.1]
* HEPHL1 (129086170): ferroxidase HEPHL1 [K14735; EC 1.16.3.1]
* PDYN (129070508): proenkephalin-B [K15840]
* IRS1 (129080305): insulin receptor substrate 1 [K16172]
* SMAD5 (129066668): mothers against decapentaplegic homolog 5 [K16790]
* SMAD9 (129080975): mothers against decapentaplegic homolog 9 [K16791]
* IRS4 (129076254): insulin receptor substrate 4 [K17446]
* DIO2 (129065855): type II thyroxine 5'-deiodinase [K17904; EC 1.21.99.4]
* PENK (129084002): proenkephalin-A [K18832]
* PRKG2 (129084129): cGMP-dependent protein kinase 2 isoform X1 [K19477; EC 2.7.11.12]
* PTHLH (129084699): parathyroid hormone-related protein [K22608]
* HAMP (129083190): hepcidin [K23106]
* UCN (129064903): urocortin [K23142]
* GUCA2B (129069081): guanylate cyclase activator 2 [K25556]
* GUCA2A (129069082): guanylate cyclase activator 2 [K25556]

Name of this pathway: Hormone signaling - Pteronotus mesoamericanus (Parnell's mustached bat)
KEGG pathway ppam04081
Class: Environmental Information Processing > Signaling molecules and interaction
